MapMan bin: Cellular respiration > tricarboxylic acid cycle > succinate dehydrogenase complex > components > membrane-anchor component SDH3
Species: Triticum aestivum
Database: MapMan bin assignment (PLAZA 5.0)
Identifier: 2.3.6.1.3
Parent bin: Cellular respiration > tricarboxylic acid cycle > succinate dehydrogenase complex > components

Genes assigned to this bin (6):
LOC123044662 LOC123050789 LOC123186692 LOC123188416 LOC542916 TraesCS2B03G1539500
